Enterobactin biosynthesis in Pseudoalteromonas caenipelagi

Class: Siderophore biosynthesis. Proteins placed by automatic annotation (unreviewed entries).

Member. Genes: HG263_20485 (A0A849VME1)
  apo-[peptidyl-carrier protein] + CoA = holo-[peptidyl-carrier protein] + adenosine 3',5'-bisphosphate + H(+) [RHEA:46228]
  apo-[aryl-carrier protein] + CoA = holo-[aryl-carrier protein] + adenosine 3',5'-bisphosphate + H(+) [RHEA:48404]
